Transport, extracellular in Chryseobacterium vrystaatense LMG 22846
Subsystem of EMBL GEMs Chryseobacterium vrystaatense LMG 22846, a genome-scale metabolic model of Chryseobacterium vrystaatense LMG 22846. It holds 44 reactions and 21 genes.
The model file names no subsystems; reactions are grouped by the subsystem or pathway that their identifiers have in BiGG, VMH, KEGG or MetaCyc, so a group may be only a fragment of its pathway.

1. Acetaldehyde reversible transport (ACALDt)
   Acetaldehyde [extracellular space] <-> Acetaldehyde [cytosol]
   Genes: none (spontaneous)

2. 2 oxoglutarate reversible transport via symport (AKGt2r)
   2-Oxoglutarate [extracellular space] + H+ [extracellular space] <-> 2-Oxoglutarate [cytosol] + H+ [cytosol]
   Genes: WP_034745423.1 or WP_051890098.1

3. D arabinose reversible transport (ARAB_Dt)
   D Arabinose [extracellular space] <-> D Arabinose [cytosol]

4. L arganine reversible transport via proton symport (ARGt2r)
   L-Arginine [extracellular space] + H+ [extracellular space] -> L-Arginine [cytosol] + H+ [cytosol]
   Genes: WP_034749911.1

5. ARGtiDF (ARGt5r)
   L-Arginine [extracellular space] <-> L-Arginine [cytosol]
   Genes: WP_034743607.1

6. Aspartate transport via proton symport (2 H) (ASPt2_2)
   L-Aspartate [extracellular space] + 2 H+ [extracellular space] -> L-Aspartate [cytosol] + 2 H+ [cytosol]
   Genes: WP_034743367.1

7. Benzoate transport (diffusion) (BZt)
   Benzoate [extracellular space] <-> Benzoate [cytosol]
   Genes: none (spontaneous)

8. Choline transport via proton symport (CHLt2)
   Choline [extracellular space] + H+ [extracellular space] <-> Choline [cytosol] + H+ [cytosol]
   Genes: WP_083536275.1

9. CO2 transporter via diffusion (CO2t)
   CO2 [extracellular space] <-> CO2 [cytosol]
   Genes: none (spontaneous)

10. Deoxyadenosine transport in via proton symport (DADNt2)
   Deoxyadenosine [extracellular space] + H+ [extracellular space] -> Deoxyadenosine [cytosol] + H+ [cytosol]
   Genes: WP_034745132.1

11. Deoxycytidine transport in via proton symport (DCYTt2)
   Deoxycytidine [extracellular space] + H+ [extracellular space] -> Deoxycytidine [cytosol] + H+ [cytosol]
   Genes: WP_034745132.1

12. Deoxyguanosine transport in via proton symport (DGSNt2)
   Deoxyguanosine [extracellular space] + H+ [extracellular space] -> Deoxyguanosine [cytosol] + H+ [cytosol]
   Genes: WP_034745132.1

13. Deoxyinosine transport in via proton symport (DINSt2)
   Deoxyinosine [extracellular space] + H+ [extracellular space] -> Deoxyinosine [cytosol] + H+ [cytosol]
   Genes: WP_034745132.1

14. Deoxyribose transport via ABC system (DRIBabc)
   ATP [cytosol] + H2O [cytosol] + Deoxyribose [extracellular space] -> ADP [cytosol] + H+ [cytosol] + Phosphate [cytosol] + Deoxyribose [cytosol]

15. Deoxyuridine transport in via proton symport (DURIt2)
   Deoxyuridine [extracellular space] + H+ [extracellular space] -> Deoxyuridine [cytosol] + H+ [cytosol]
   Genes: WP_034745132.1

16. Ethanolamine transport via diffusion  extracellular (ETHAt)
   Ethanolamine [extracellular space] <-> Ethanolamine [cytosol]

17. Fumarate transport via proton symport (2 H) (FUMt2_2)
   Fumarate [extracellular space] + 2 H+ [extracellular space] -> Fumarate [cytosol] + 2 H+ [cytosol]
   Genes: WP_034743367.1

18. D-glucose transport in via proton symport (GLCt2)
   D-Glucose [extracellular space] + H+ [extracellular space] -> D-Glucose [cytosol] + H+ [cytosol]
   Genes: WP_034740893.1 or WP_034751059.1

19. Glyceraldehyde facilitated diffusion (GLYALDt)
   D-Glyceraldehyde [extracellular space] <-> D-Glyceraldehyde [cytosol]
   Genes: WP_034738799.1

20. Glycolate transport via proton symport, reversible (GLYCLTt2r)
   Glycolate [extracellular space] + H+ [extracellular space] <-> Glycolate [cytosol] + H+ [cytosol]

21. Glycerol transport via channel (GLYCt)
   Glycerol [cytosol] <-> Glycerol [extracellular space]
   Genes: WP_034738799.1

22. Guanosine transport in via proton symport (GSNt2)
   Guanosine [extracellular space] + H+ [extracellular space] -> Guanosine [cytosol] + H+ [cytosol]
   Genes: WP_034745132.1

23. Glutathione transport (GTHRDt2)
   Reduced glutathione [extracellular space] -> Reduced glutathione [cytosol]

24. H2O transport via diffusion (H2Ot)
   H2O [extracellular space] <-> H2O [cytosol]
   Genes: WP_034749694.1 (can also be spontaneous)

25. H2St
   Hydrogen sulfide [extracellular space] <-> Hydrogen sulfide [cytosol]
   Genes: none (spontaneous)

26. Lactose transport via proton symport (LCTSt)
   H+ [extracellular space] + Lactose [extracellular space] <-> H+ [cytosol] + Lactose [cytosol]

27. LYStiDF (LYSt5r)
   L-Lysine [extracellular space] <-> L-Lysine [cytosol]
   Genes: WP_034743607.1

28. Malate transport via proton symport (2 H) (MALt2_2)
   2 H+ [extracellular space] + L-Malate [extracellular space] -> 2 H+ [cytosol] + L-Malate [cytosol]
   Genes: WP_034743367.1

29. Sodium proton antiporter  HNA is 11 (NAt3_1)
   Sodium [cytosol] + H+ [extracellular space] -> H+ [cytosol] + Sodium [extracellular space]
   Genes: WP_034742312.1 or WP_034747139.1

30. Sodium proton antiporter (H:NA is 1.5) (NAt3_15)
   2 Sodium [cytosol] + 3 H+ [extracellular space] -> 3 H+ [cytosol] + 2 Sodium [extracellular space]
   Genes: WP_034744660.1 or WP_034744827.1

31. Ammonia reversible transport (NH4t)
   Ammonium [extracellular space] <-> Ammonium [cytosol]
   Genes: WP_034740751.1 (can also be spontaneous)

32. NO transport (diffusion) (NOt)
   Nitric oxide [extracellular space] <-> Nitric oxide [cytosol]

33. O2 transport  diffusion (O2t)
   O2 [extracellular space] <-> O2 [cytosol]
   Genes: none (spontaneous)

34. Phosphate reversible transport via symport (PIt2r)
   H+ [extracellular space] + Phosphate [extracellular space] <-> H+ [cytosol] + Phosphate [cytosol]
   Genes: WP_034746007.1

35. L proline reversible transport via proton symport (PROt2r)
   H+ [extracellular space] + L-Proline [extracellular space] <-> H+ [cytosol] + L-Proline [cytosol]
   Genes: WP_051890098.1

36. Pyridoxine transport via diffusion (PYDXNtr)
   Pyridoxine [extracellular space] <-> Pyridoxine [cytosol]

37. Spermidine transport out via proton antiport (SPMDt3)
   Spermidine [cytosol] + H+ [extracellular space] -> H+ [cytosol] + Spermidine [extracellular space]
   Genes: WP_034743623.1

38. Succinate transport via proton symport (2 H) (SUCCt2_2)
   2 H+ [extracellular space] + Succinate [extracellular space] -> 2 H+ [cytosol] + Succinate [cytosol]
   Genes: WP_034743367.1

39. Succinate transport via proton symport (SUCCt2r)
   H+ [extracellular space] + Succinate [extracellular space] <-> H+ [cytosol] + Succinate [cytosol]
   Genes: WP_034745423.1 or WP_034747940.1

40. Urea transport via facilitate diffusion (UREAt)
   Urea [extracellular space] <-> Urea [cytosol]
   Genes: WP_034738799.1 or WP_034746351.1

41. Uridine transport in via proton symport (URIt2)
   H+ [extracellular space] + Uridine [extracellular space] -> H+ [cytosol] + Uridine [cytosol]
   Genes: WP_034745132.1

42. Xanthosine transport in via proton symport (XTSNt2)
   H+ [extracellular space] + Xanthosine [extracellular space] <-> H+ [cytosol] + Xanthosine [cytosol]
   Genes: WP_034745132.1

43. Ornithine transport via diffusion (ORNt)
   Ornithine [extracellular space] <-> Ornithine [cytosol]
   Genes: WP_034743607.1

44. Putrescine/ornithine antiporter (PTRCORNt7)
   Ornithine [cytosol] + Putrescine [extracellular space] <-> Putrescine [cytosol] + Ornithine [extracellular space]
   Genes: WP_034745106.1

Genes: WP_034745423.1, WP_051890098.1, WP_034749911.1, WP_034743607.1, WP_034743367.1, WP_083536275.1, WP_034745132.1, WP_034740893.1, WP_034751059.1, WP_034738799.1, WP_034749694.1, WP_034742312.1, WP_034747139.1, WP_034744660.1, WP_034744827.1, WP_034740751.1, WP_034746007.1, WP_034745106.1, WP_034743623.1, WP_034747940.1, WP_034746351.1